# Nicotinate and nicotinamide metabolism - Candidatus Kirkpatrickella diaphorinae
KEGG pathway kdp00760
Organism: Candidatus Kirkpatrickella diaphorinae (Prokaryotes > Bacteria > Alphaproteobacteria > Kirkpatrickella)
The steps and any description are KEGG's general ones. This genome's genes are matched to them by orthology.
Class: Metabolism > Metabolism of cofactors and vitamins

NAD biosynthesis, aspartate => quinolinate => NAD (module M00115, partly present)
1) L-Aspartate => Iminoaspartate. L-Aspartate + Oxygen <=> Iminoaspartate + Hydrogen peroxide (R00481, EC 1.4.3.16). Catalysed by L-aspartate oxidase: N5W20_01135.
2) Iminoaspartate => Quinolinate. Quinolinate + 2 H2O + Orthophosphate <=> Iminoaspartate + Glycerone phosphate (R04292, EC 2.5.1.72). Catalysed by quinolinate synthase: nadA (N5W20_01130).
3) Quinolinate => Nicotinate D-ribonucleotide. Nicotinate D-ribonucleotide + Diphosphate + CO2 <=> Quinolinate + 5-Phospho-alpha-D-ribose 1-diphosphate (R03348, EC 2.4.2.19). Catalysed by nicotinate-nucleotide pyrophosphorylase (carboxylating): nadC (N5W20_01140).
4) Nicotinate D-ribonucleotide <=> Deamino-NAD+. Reaction R03005. No gene is listed for this step.
5) Deamino-NAD+ => NAD+. ATP + Deamino-NAD+ + L-Glutamine + H2O <=> AMP + Diphosphate + NAD+ + L-Glutamate (R00257, EC 6.3.5.1). Catalysed by NAD+ synthase (glutamine-hydrolysing): N5W20_00145.

Further reactions
Succinate semialdehyde => Succinate. Succinate semialdehyde + NAD+ + H2O <=> Succinate + NADH + H+ (R00713, EC 1.2.1.16, 1.2.1.24). Catalysed by succinate-semialdehyde dehydrogenase: N5W20_05595.
Succinate semialdehyde => Succinate. Succinate semialdehyde + NADP+ + H2O <=> Succinate + NADPH + H+ (R00714, EC 1.2.1.16). Catalysed by succinate-semialdehyde dehydrogenase: N5W20_05595.
Nicotinate D-ribonucleotide <=> Nicotinate. Nicotinate D-ribonucleotide + Diphosphate + ADP + Orthophosphate <=> Nicotinate + 5-Phospho-alpha-D-ribose 1-diphosphate + ATP + H2O + H+ (R01724, EC 6.3.4.21). Catalysed by nicotinate phosphoribosyltransferase: N5W20_01370.
Nicotinate D-ribonucleotide => Nicotinate D-ribonucleoside. Nicotinate D-ribonucleotide + H2O <=> Nicotinate D-ribonucleoside + Orthophosphate (R03346, EC 3.1.3.5). Catalysed by 5'/3'-nucleotidase: surE (N5W20_03925).
Deamino-NAD+ => Nicotinate D-ribonucleotide. Deamino-NAD+ + H2O <=> AMP + Nicotinate D-ribonucleotide (R03004, EC 3.6.1.9). Catalysed by nucleoside triphosphate diphosphatase: mazG (N5W20_00295).
NAD+ => Nicotinamide D-ribonucleotide. NAD+ + H2O <=> AMP + Nicotinamide D-ribonucleotide (R00103, EC 3.6.1.9). Catalysed by nucleoside triphosphate diphosphatase: mazG.
NAD+ => NADP+. ATP + NAD+ <=> ADP + NADP+ (R00104, EC 2.7.1.23). Catalysed by NAD+ kinase: N5W20_03415.
Nicotinamide D-ribonucleotide => Nicotinate D-ribonucleotide. Nicotinamide D-ribonucleotide + H2O <=> Nicotinate D-ribonucleotide + Ammonia (R02322, EC 3.5.1.42). Catalysed by nicotinamide-nucleotide amidase: N5W20_03190.
Nicotinamide D-ribonucleotide => Nicotinamide-beta-riboside. Nicotinamide D-ribonucleotide + H2O <=> Nicotinamide-beta-riboside + Orthophosphate (R02323, EC 3.1.3.5). Catalysed by 5'/3'-nucleotidase: surE.
